Siroheme biosynthesis in Maritimibacter fusiformis

Class: Porphyrin-containing compound metabolism. Proteins placed by automatic annotation (unreviewed entries).

Sub-pathway: sirohydrochlorin from precorrin-2
Step 1 of 1: precorrin-2 dehydrogenase (EC 1.3.1.76). Genes: cobA (FVF75_15495, A0A5D0R9U3)
  precorrin-2 + NAD(+) = sirohydrochlorin + NADH + 2 H(+) [RHEA:15613]

Not placed at a step:
Other members. Genes: cobA (FVF75_10600, A0A5D0RK54)
